Organism: Homo sapiens
Evidence: text mining, prediction, high-throughput screens or automatic expansion of pathway diagrams; not curated as such by hand

Text-mined or predicted regulation:
1. NFKB1 complex induces transcription of [this gene product] [ExTRI; PMID 15634922]
2. NFKB1+NFKB2 complex induces transcription of [this gene product] [ExTRI; PMID 15634922]
3. NFKB1+REL complex induces transcription of [this gene product] [ExTRI; PMID 15634922]
4. NFKB1+RELA complex induces transcription of [this gene product] [ExTRI; PMID 15634922]
5. NFKB1+RELB complex induces transcription of [this gene product] [ExTRI; PMID 15634922]
6. NFKB2 complex induces transcription of [this gene product] [ExTRI; PMID 15634922]
7. NFKB2+REL complex induces transcription of [this gene product] [ExTRI; PMID 15634922]
8. NFKB2+RELA complex induces transcription of [this gene product] [ExTRI; PMID 15634922]
9. NFKB2+RELB complex induces transcription of [this gene product] [ExTRI; PMID 15634922]
10. REL complex induces transcription of [this gene product] [ExTRI; PMID 15634922]
11. RELA complex induces transcription of [this gene product] [ExTRI; PMID 15634922]
12. RELA (Transcription factor p65) induces transcription of [this gene product] [ARACNe-GTEx, ExTRI, ReMap, DoRothEA confidence C; PMID 15634922]
13. RELA+RELB complex induces transcription of [this gene product] [ExTRI; PMID 15634922]
14. RELB complex induces transcription of [this gene product] [ExTRI; PMID 15634922]
15. REL+RELA complex induces transcription of [this gene product] [ExTRI; PMID 15634922]
16. REL+RELB complex induces transcription of [this gene product] [ExTRI; PMID 15634922]
17. Transcription factors without a cited paper, each regulates transcription of [this gene product]: CTCF, E2F1, EGR1, FOS, HNF4A, TFAP2C, ZNF263 [PAZAR, DoRothEA confidence D]; EBF1, NFKB1 [ENCODE-proximal]; SPI1 [ARACNe-GTEx, ENCODE-proximal, PAZAR, DoRothEA confidence D]; ZNF207 [ReMap, DoRothEA confidence D]

Target: NFKBIE
Identifier: O00221
Protein name: NF-kappa-B inhibitor epsilon